# Protein export - Xanthomonas phaseoli
KEGG pathway xph03060
Organism: Xanthomonas phaseoli (Prokaryotes > Bacteria > other Gammaproteobacteria > Xanthomonas)
The steps and any description are KEGG's general ones. This genome's genes are matched to them by orthology.
Class: Genetic Information Processing > Folding, sorting and degradation

The protein export is the active transport of proteins from the cytoplasm to the exterior of the cell, or to the periplasmic compartment in Gram-negative bacteria. The sec dependent pathway is the general protein export system that transports newly synthesized proteins into or across the cell membrane. The translocation channel is formed from a conserved trimeric membrane protein complex, called the Sec61/SecY complex. The twin-arginine translocation (Tat) pathway is another protein transport system that transports folded proteins in bacteria, archaea, and chloroplasts. Many Tat systems comprise three functionally different membrane proteins, TatA, TatB, and TatC, but TatA and TatE seem to have overlapping functions, with TatA having by far the more important role.

## Genes
  secY (XppCFBP6546_06540): preprotein translocase subunit SecY [K03076]
  secE (XppCFBP6546_06720): preprotein translocase subunit SecE [K03073]
  secG (XppCFBP6546_22375): preprotein translocase subunit SecG [K03075]
  secD (XppCFBP6546_00535): protein translocase subunit SecD [K03072]
  secF (XppCFBP6546_00540): protein translocase subunit SecF [K03074]
  yajC (XppCFBP6546_00530): preprotein translocase subunit YajC [K03210]
  yidC (XppCFBP6546_11850): membrane protein insertase YidC [K03217]
  secA (XppCFBP6546_07495): preprotein translocase subunit SecA [K03070; EC 7.4.2.8]
  secB (XppCFBP6546_10820): protein-export chaperone SecB [K03071]
  ffh (XppCFBP6546_05040): signal recognition particle protein [K03106; EC 3.6.5.4]
  ffs (XppCFBP6546_06050): signal recognition particle sRNA small type [K01983]
  ftsY (XppCFBP6546_19650): signal recognition particle-docking protein FtsY [K03110]
  tatA (XppCFBP6546_13260): Sec-independent protein translocase subunit TatA [K03116]
  tatB (XppCFBP6546_13265): twin-arginine translocase subunit TatB [K03117]
  tatC (XppCFBP6546_13270): twin-arginine translocase subunit TatC [K03118]
  lepB (XppCFBP6546_04820): signal peptidase I [K03100; EC 3.4.21.89]
  lspA (XppCFBP6546_05205): signal peptidase II [K03101; EC 3.4.23.36]
